L-serine biosynthesis in Bradyrhizobium neotropicale

Class: Amino-acid biosynthesis. Proteins placed by automatic annotation (unreviewed entries).

Sub-pathway: L-serine from 3-phospho-D-glycerate
Step 1 of 3: phosphoglycerate dehydrogenase (EC 1.1.1.95); 2-oxoglutarate reductase (EC 1.1.1.399). Genes: AXW67_13670 (A0A176Z6J5)
  (2R)-3-phosphoglycerate + NAD(+) = 3-phosphooxypyruvate + NADH + H(+) [RHEA:12641]
  (R)-2-hydroxyglutarate + NAD(+) = 2-oxoglutarate + NADH + H(+) [RHEA:49612]
Step 2 of 3: phosphoserine transaminase (EC 2.6.1.52). Genes: AXW67_13665 (A0A176Z7B3)
  O-phospho-L-serine + 2-oxoglutarate = 3-phosphooxypyruvate + L-glutamate [RHEA:14329]
Step 3 of 3: phosphoserine phosphatase (EC 3.1.3.3). Genes: AXW67_05695 (A0A176ZDT9)
  O-phospho-D-serine + H2O = D-serine + phosphate [RHEA:24873]
  O-phospho-L-serine + H2O = L-serine + phosphate [RHEA:21208]
